Organism: Mus musculus (translated from human by orthology)
Evidence: text mining, prediction, high-throughput screens or automatic expansion of pathway diagrams; not curated as such by hand

Text-mined or predicted regulation:
1. Transcription factors without a cited paper, each regulates transcription of [this gene product]: Egr1, Elf1, Gabpa, Jund, Max, Myc, Setdb1, Sin3a, Smarca4, Tfap2c [ENCODE-proximal]

Target: Zc3h10
Identifier: Q8R205
Protein name: Zinc finger CCCH domain-containing protein 10